Organism: Poecilia latipinna. Proteins placed by automatic annotation (unreviewed entries).

Member: succinate-semialdehyde dehydrogenase (NAD(+)) (EC 1.2.1.24); succinate-semialdehyde dehydrogenase [NAD(P)(+)] (EC 1.2.1.16). Genes: ENSPLAG00000018456.1 (A0A3B3VV77)
  succinate semialdehyde + NAD(+) + H2O = succinate + NADH + 2 H(+) [RHEA:13217]

Pathway: 4-aminobutanoate degradation (amino-acid degradation) in Poecilia latipinna.
